Pathway: Valine, leucine and isoleucine biosynthesis - Mycobacterium heckeshornense
KEGG pathway mhek00290
Organism: Mycobacterium heckeshornense (Prokaryotes > Bacteria > Actinomycetota > Mycobacterium)
The steps and any description are KEGG's general ones. This genome's genes are matched to them by orthology.
Class: Metabolism > Amino acid metabolism

Valine/isoleucine biosynthesis, pyruvate => valine / 2-oxobutanoate => isoleucine (module M00019, complete in this genome)
Step 1: Pyruvate => (S)-2-Acetolactate. (S)-2-Acetolactate + CO2 <=> 2 Pyruvate (R00226, EC 2.2.1.6). Catalysed by acetolactate synthase I/II/III large subunit: JMUB5695_04474, JMUB5695_04641, ilvX_1 (JMUB5695_00533), ilvB (JMUB5695_03368), JMUB5695_03850; acetolactate synthase I/III small subunit: ilvH (JMUB5695_03367).
Step 2: (S)-2-Acetolactate <=> 3-Hydroxy-3-methyl-2-oxobutanoic acid (R05071, EC 1.1.1.86). Catalysed by ketol-acid reductoisomerase: ilvC (JMUB5695_03366).
Step 3: 3-Hydroxy-3-methyl-2-oxobutanoic acid <=> (R)-2,3-Dihydroxy-3-methylbutanoate. (R)-2,3-Dihydroxy-3-methylbutanoate + NADP+ <=> 3-Hydroxy-3-methyl-2-oxobutanoic acid + NADPH + H+ (R04440, EC 1.1.1.86). Catalysed by ketol-acid reductoisomerase: ilvC.
Alternative to steps 2-3: (S)-2-Acetolactate => (R)-2,3-Dihydroxy-3-methylbutanoate. (R)-2,3-Dihydroxy-3-methylbutanoate + NADP+ <=> (S)-2-Acetolactate + NADPH + H+ (R04439, EC 1.1.1.86). Catalysed by ketol-acid reductoisomerase: ilvC.
Step 4: (R)-2,3-Dihydroxy-3-methylbutanoate => 3-Methyl-2-oxobutanoic acid. (R)-2,3-Dihydroxy-3-methylbutanoate <=> 3-Methyl-2-oxobutanoic acid + H2O (R04441, EC 4.2.1.9). Catalysed by dihydroxy-acid dehydratase: ilvD (JMUB5695_04536).
Step 5: 3-Methyl-2-oxobutanoic acid => L-Valine. L-Valine + 2-Oxoglutarate <=> 3-Methyl-2-oxobutanoic acid + L-Glutamate (R01214, EC 2.6.1.42). Catalysed by branched-chain amino acid aminotransferase: ilvE (JMUB5695_02145).
Step 6: New starting compound: 2-Oxobutanoate => (S)-2-Aceto-2-hydroxybutanoate. Pyruvate + 2-Oxobutanoate <=> (S)-2-Aceto-2-hydroxybutanoate + CO2 (R08648, EC 2.2.1.6). Catalysed by acetolactate synthase I/II/III large subunit: JMUB5695_04474, JMUB5695_04641, ilvX_1, ilvB, JMUB5695_03850; acetolactate synthase I/III small subunit: ilvH.
Step 7: (S)-2-Aceto-2-hydroxybutanoate <=> (R)-3-Hydroxy-3-methyl-2-oxopentanoate (R05069, EC 1.1.1.86). Catalysed by ketol-acid reductoisomerase: ilvC.
Step 8: (R)-3-Hydroxy-3-methyl-2-oxopentanoate <=> (R)-2,3-Dihydroxy-3-methylpentanoate. (R)-2,3-Dihydroxy-3-methylpentanoate + NADP+ <=> (R)-3-Hydroxy-3-methyl-2-oxopentanoate + NADPH + H+ (R05068, EC 1.1.1.86). Catalysed by ketol-acid reductoisomerase: ilvC.
Step 9: (R)-2,3-Dihydroxy-3-methylpentanoate => (S)-3-Methyl-2-oxopentanoic acid. (R)-2,3-Dihydroxy-3-methylpentanoate <=> (S)-3-Methyl-2-oxopentanoic acid + H2O (R05070, EC 4.2.1.9). Catalysed by dihydroxy-acid dehydratase: ilvD.
Step 10: (S)-3-Methyl-2-oxopentanoic acid => L-Isoleucine. L-Isoleucine + 2-Oxoglutarate <=> (S)-3-Methyl-2-oxopentanoic acid + L-Glutamate (R02199, EC 2.6.1.42). Catalysed by branched-chain amino acid aminotransferase: ilvE.

Leucine biosynthesis, 2-oxoisovalerate => 2-oxoisocaproate (module M00432, complete in this genome)
Step 1: 3-Methyl-2-oxobutanoic acid + Acetyl-CoA => alpha-Isopropylmalate. alpha-Isopropylmalate + CoA <=> Acetyl-CoA + 3-Methyl-2-oxobutanoic acid + H2O (R01213, EC 2.3.3.13). Catalysed by 2-isopropylmalate synthase: leuA_1 (JMUB5695_00307).
Step 2: alpha-Isopropylmalate <=> (2R,3S)-3-Isopropylmalate. alpha-Isopropylmalate <=> 2-Isopropylmaleate + H2O (R03968, EC 4.2.1.33). Catalysed by 3-isopropylmalate/(R)-2-methylmalate dehydratase large subunit: leuC (JMUB5695_03354); 3-isopropylmalate/(R)-2-methylmalate dehydratase small subunit: leuD (JMUB5695_03353). Then: (2R,3S)-3-Isopropylmalate <=> 2-Isopropylmaleate + H2O (R04001, EC 4.2.1.33). Catalysed by 3-isopropylmalate/(R)-2-methylmalate dehydratase large subunit: leuC; 3-isopropylmalate/(R)-2-methylmalate dehydratase small subunit: leuD.
Step 3: (2R,3S)-3-Isopropylmalate => 4-Methyl-2-oxopentanoate. (2R,3S)-3-Isopropylmalate + NAD+ <=> (2S)-2-Isopropyl-3-oxosuccinate + NADH + H+ (R04426, EC 1.1.1.85). Catalysed by 3-isopropylmalate dehydrogenase: leuB (JMUB5695_03364). Then: 4-Methyl-2-oxopentanoate + CO2 <=> (2S)-2-Isopropyl-3-oxosuccinate (R01652). Non-enzymatic.

Isoleucine biosynthesis, pyruvate => 2-oxobutanoate (module M00535, partly present)
Step 1: Pyruvate => (R)-2-Methylmalate. Reaction R07399. No gene is listed for this step.
Step 2: (R)-2-Methylmalate => 2-Methylmaleate. (R)-2-Methylmalate <=> 2-Methylmaleate + H2O (R03896, EC 4.2.1.35). Catalysed by 3-isopropylmalate/(R)-2-methylmalate dehydratase large subunit: leuC; 3-isopropylmalate/(R)-2-methylmalate dehydratase small subunit: leuD.
Step 3: 2-Methylmaleate => D-erythro-3-Methylmalate. 2-Methylmaleate + H2O <=> D-erythro-3-Methylmalate (R03898, EC 4.2.1.35). Catalysed by 3-isopropylmalate/(R)-2-methylmalate dehydratase large subunit: leuC; 3-isopropylmalate/(R)-2-methylmalate dehydratase small subunit: leuD.
Step 4: D-erythro-3-Methylmalate => 2-Oxobutanoate. 2-Oxobutanoate + CO2 + NADH + H+ <=> D-erythro-3-Methylmalate + NAD+ (R00994, EC 1.1.1.85). Catalysed by 3-isopropylmalate dehydrogenase: leuB.

Further reactions
L-Threonine => 2-Oxobutanoate. L-Threonine <=> 2-Oxobutanoate + Ammonia (R00996, EC 4.3.1.19). Catalysed by threonine dehydratase: ilvA (JMUB5695_02743).
3-Methyl-2-oxobutanoic acid <=> L-Valine. L-Valine + Pyruvate <=> 3-Methyl-2-oxobutanoic acid + L-Alanine (R01215, EC 2.6.1.66). Catalysed by alanine-synthesizing transaminase: aspC (JMUB5695_04365).
L-Leucine <=> 4-Methyl-2-oxopentanoate. L-Leucine + 2-Oxoglutarate <=> 4-Methyl-2-oxopentanoate + L-Glutamate (R01090, EC 2.6.1.42). Catalysed by branched-chain amino acid aminotransferase: ilvE.

Modules complete in this genome
Valine/isoleucine biosynthesis, pyruvate => valine / 2-oxobutanoate => isoleucine (M00019)
Isoleucine biosynthesis, threonine => 2-oxobutanoate => isoleucine (M00570)
Leucine biosynthesis, 2-oxoisovalerate => 2-oxoisocaproate (M00432)
